Ubiquinone biosynthesis in Candidatus Woesebacteria bacterium GW2011 GWF1 31 35

Genome GCA_001029755.1 (Other_Bacteria); 2 of 9 orthologous groups present.

- UbiA, 4-hydroxybenzoate polyprenyltransferase (COG0382; EC 2.5.1.39): UR17_C0001G0258 (AKM83066.1, 312 aa)
  an all-trans-polyprenyl diphosphate + 4-hydroxybenzoate = a 4-hydroxy-3-(all-trans-polyprenyl)benzoate + diphosphate
- UbiG, 2-polyprenyl-6-hydroxyphenol methylase (COG2227; EC 2.1.1.222): UR17_C0001G0026 (AKM82837.1, 298 aa), UR17_C0001G0520 (AKM83308.1, 416 aa), UR17_C0001G0523 (AKM83311.1, 274 aa), UR17_C0001G0534 (AKM83322.1, 210 aa), UR17_C0001G0931 (AKM83696.1, 643 aa), UR17_C0001G0933 (AKM83698.1, 242 aa)
  a 3-(all-trans-polyprenyl)benzene-1,2-diol + S-adenosyl-L-methionine = a 2-methoxy-6-(all-trans-polyprenyl)phenol + S-adenosyl-L-homocysteine + H(+)
Not found in this genome: UbiC (COG3161), UbiD (COG0043), UbiX (COG0163), UbiH (COG0654), AarF (COG0661), COQ7 (COG2941), COQ4 (COG5031)
